Tetrahydrofolate interconversion in Naganishia liquefaciens

Class: One-carbon metabolism. Proteins placed by automatic annotation (unreviewed entries).

Member: glycine hydroxymethyltransferase (EC 2.1.2.1). Genes: NliqN6_3688 (A0A8H3TTL0)
  (6R)-5,10-methylene-5,6,7,8-tetrahydrofolate + glycine + H2O = (6S)-5,6,7,8-tetrahydrofolate + L-serine [RHEA:15481]
Other members. Genes: NliqN6_6238 (A0A8H3TY99), NliqN6_4356 (A0A8H3YFS8), NliqN6_6683 (A0A8H3YK82)
